Butanoate metabolism in Bacteroides xylanisolvens ERR2221366
Subsystem of AGORA2 Bacteroides xylanisolvens ERR2221366, a genome-scale metabolic model of Bacteroides xylanisolvens ERR2221366, version 2.01. It holds 3 reactions and 5 genes.

1. acetoin dehydrogenase complex, EC 2.3.1.190
   (R)-Acetoin + CoA + NAD+ ⇌ Acetaldehyde + Acetyl-CoA + H+ + NADH  (cytosol)
   Genes: ERR2221366.contigs.RAST.CDS.195 and ERR2221366.contigs.RAST.CDS.194 and ERR2221366.contigs.RAST.CDS.194 and ERR2221366.contigs.RAST.CDS.197

2. Butyrate kinase, reversible, EC 2.7.2.7
   ATP + Butyrate ⇌ ADP + Butanoyl phosphate  (cytosol)
   Genes: ERR2221366.contigs.RAST.CDS.1916

3. Phosphate butyryltransferase (EC 2.3.1.19)
   Butanoyl-CoA + phosphate ⇌ Butanoyl phosphate + CoA  (cytosol)
   Genes: ERR2221366.contigs.RAST.CDS.1917